# alpha-Linolenic acid metabolism - Laceyella sacchari
KEGG pathway lfb00592
Organism: Laceyella sacchari (Prokaryotes > Bacteria > Bacilli > Laceyella)
Derived from the reference map by orthology, which does not show that the pathway is active here.
Class: Metabolism > Lipid metabolism

Reactions
* 3-Oxo-OPC8-CoA => OPC6-CoA. OPC6-CoA + Acetyl-CoA <=> CoA + 3-Oxo-OPC8-CoA (R07891, EC 2.3.1.16). Catalysed by acetyl-CoA acyltransferase: C1X05_14210.
* 3-Oxo-OPC6-CoA => OPC4-CoA. OPC4-CoA + Acetyl-CoA <=> CoA + 3-Oxo-OPC6-CoA (R07895, EC 2.3.1.16). Catalysed by acetyl-CoA acyltransferase: C1X05_14210.
* 3-Oxo-OPC4-CoA => (+)-7-Isojasmonic acid CoA. (+)-7-Isojasmonic acid CoA + Acetyl-CoA <=> CoA + 3-Oxo-OPC4-CoA (R07899, EC 2.3.1.16). Catalysed by acetyl-CoA acyltransferase: C1X05_14210.
